EMBL GEMs Paucisalibacillus globulus DSM 18846: Nucleotide Salvage Pathway
Organism: Paucisalibacillus globulus DSM 18846
99 reactions and 58 genes.
The model file names no subsystems; reactions are grouped by the subsystem or pathway that their identifiers have in BiGG, VMH, KEGG or MetaCyc, so a group may be only a fragment of its pathway.

reaction | equation | compartment | EC | gene rule | PMID
2',3'-cyclic-nucleotide phosphodiesterase (UMP) (periplasm) | 2',3'-Cyclic UMP + H2O -> 3'-UMP + H+ | periplasm | 3.1.4.16 | WP_026908592.1 | -
3'-nucleotidase (UMP) (periplasm) | 3'-UMP + H2O -> Phosphate + Uridine | periplasm | 3.1.3.6 | WP_026908592.1 | -
2',3'-cyclic-nucleotide phosphodiesterase (CMP) (periplasm) | 2',3'-Cyclic CMP + H2O -> 3'-cmp + H+ | periplasm | 3.1.4.16 | WP_026908592.1 | -
3'-nucleotidase (CMP) (periplasm) | 3'-cmp + H2O -> Cytidine + Phosphate | periplasm | 3.1.3.6 | WP_026908592.1 | -
2',3'-cyclic-nucleotide phosphodiesterase (AMP) (periplasm) | 2',3'-Cyclic AMP + H2O -> 3'-AMP + H+ | periplasm | 3.1.4.16 | WP_026908592.1 | -
3'-nucleotidase (AMP) (periplasm) | 3'-AMP + H2O -> Adenosine + Phosphate | periplasm | 3.1.3.6 | WP_026908592.1 | -
2',3'-cyclic-nucleotide phosphodiesterase (GMP) (periplasm) | 2',3'-Cyclic GMP + H2O -> 3'-GMP + H+ | periplasm | 3.1.4.16 | WP_026908592.1 | -
3'-nucleotidase (GMP) (periplasm) | 3'-GMP + H2O -> Guanosine + Phosphate | periplasm | 3.1.3.6 | WP_026908592.1 | -
Adenylate kinase | AMP + ATP <-> 2 ADP | cytosol | 2.7.4.3 | WP_026907494.1 | -
Adenylate cyclase | ATP -> CAMP + Diphosphate | cytosol | 4.6.1.1 | - | -
3',5'-cyclic-nucleotide phosphodiesterase | CAMP + H2O -> AMP + H+ | cytosol | 3.1.4.53 | WP_026905958.1 or WP_084287903.1 | -
ATP amine hydrolysis (spontaneous) | ATP + H+ + H2O -> ITP + Ammonium | cytosol | 3.5.4.18 | none (spontaneous) | -
Nucleoside-triphosphatase (ITP) | H2O + ITP -> H+ + IDP + Phosphate | cytosol | 3.6.1.5 | WP_026906070.1 or WP_026907518.1 | -
Nucleoside triphosphate pyrophosphorylase (itp) | H2O + ITP -> H+ + IMP + Diphosphate | cytosol | 3.6.1.8 | WP_026906360.1 or WP_026908541.1 | -
Cytidylate kinase (CMP) | ATP + CMP <-> ADP + CDP | cytosol | 2.7.4.25 | WP_026906572.1 | -
Nucleoside-diphosphate kinase (ATP:CDP) | ATP + CDP <-> ADP + CTP | cytosol | 2.7.4.6 | WP_026906557.1 | -
Nucleoside-triphosphatase (CTP) | CTP + H2O -> CDP + H+ + Phosphate | cytosol | 3.6.1.5 | WP_026906070.1 | -
Ribonucleoside-diphosphate reductase (CDP) | CDP + Reduced thioredoxin -> DCDP + H2O + Oxidized thioredoxin | cytosol | 1.17.4.1 | WP_026906675.1 or WP_026907533.1 or (WP_026907863.1 and WP_026907865.1) | -
Cytidylate kinase (dCMP) | ATP + DCMP <-> ADP + DCDP | cytosol | 2.7.4.25 | WP_026906572.1 | -
Nucleoside-diphosphate kinase (ATP:dCDP) | ATP + DCDP <-> ADP + DCTP | cytosol | 2.7.4.6 | WP_026906557.1 | -
Nucleoside triphosphate pyrophosphorylase (dctp) | DCTP + H2O -> DCMP + H+ + Diphosphate | cytosol | 3.6.1.65 | WP_026907274.1 or WP_026908541.1 or WP_026909187.1 | -
5'-nucleotidase (dCMP) | DCMP + H2O -> Deoxycytidine + Phosphate | cytosol | 3.1.3.89 | WP_026908355.1 | -
Deoxycytidine deaminase | Deoxycytidine + H+ + H2O -> Deoxyuridine + Ammonium | cytosol | 3.5.4.5 | WP_026906526.1 | -
Deoxyuridine kinase (ATP:Deoxyuridine) | ATP + Deoxyuridine -> ADP + DUMP + H+ | cytosol | 2.7.1.21 | WP_026907735.1 | -
5'-nucleotidase (dUMP) | DUMP + H2O -> Deoxyuridine + Phosphate | cytosol | 3.1.3.89 | WP_026908355.1 or WP_026909214.1 | -
Deoxyuridine phosphorylase | Deoxyuridine + Phosphate <-> 2-Deoxy-D-ribose 1-phosphate + Uracil | cytosol | 2.4.2.4 | WP_026906608.1 or WP_026909182.1 | -
Purine-nucleoside phosphorylase (Deoxyadenosine) | Deoxyadenosine + Phosphate <-> 2-Deoxy-D-ribose 1-phosphate + Adenine | cytosol | 2.4.2.1 | WP_026906609.1 or WP_026906989.1 or WP_026909182.1 | -
Purine-nucleoside phosphorylase (Deoxyguanosine) | Deoxyguanosine + Phosphate <-> 2-Deoxy-D-ribose 1-phosphate + Guanine | cytosol | 2.4.2.4 | WP_026906609.1 or WP_026906989.1 or WP_026909182.1 | -
Purine-nucleoside phosphorylase (Deoxyinosine) | Deoxyinosine + Phosphate <-> 2-Deoxy-D-ribose 1-phosphate + Hypoxanthine | cytosol | 2.4.2.4 | WP_026906609.1 or WP_026906989.1 or WP_026909182.1 | -
Thymidine phosphorylase | Phosphate + Thymidine <-> 2-Deoxy-D-ribose 1-phosphate + Thymine | cytosol | 2.4.2.4 | WP_026906608.1 | -
Hypoxanthine phosphoribosyltransferase (Hypoxanthine) | Hypoxanthine + 5-Phospho-alpha-D-ribose 1-diphosphate -> IMP + Diphosphate | cytosol | 2.4.2.8 | WP_026908552.1 | -
Purine-nucleoside phosphorylase (Inosine) | Inosine + Phosphate <-> Hypoxanthine + Alpha-D-Ribose 1-phosphate | cytosol | 2.4.2.15 | WP_026906609.1 or WP_026906989.1 or WP_026909182.1 | -
Purine-nucleoside phosphorylase (Adenosine) | Adenosine + Phosphate <-> Adenine + Alpha-D-Ribose 1-phosphate | cytosol | 2.4.2.1 | WP_026906609.1 or WP_026906989.1 or WP_026909182.1 | -
Adenine deaminase | Adenine + H+ + H2O -> Hypoxanthine + Ammonium | cytosol | 3.5.4.2 | WP_026906808.1 or WP_026908096.1 | -
Adenine phosphoribosyltransferase | Adenine + 5-Phospho-alpha-D-ribose 1-diphosphate -> AMP + Diphosphate | cytosol | 2.4.2.8 | WP_026906311.1 or WP_026908531.1 | -
Purine-nucleoside phosphorylase (Guanosine) | Guanosine + Phosphate <-> Guanine + Alpha-D-Ribose 1-phosphate | cytosol | 2.4.2.15 | WP_026906609.1 or WP_026906989.1 or WP_026909182.1 | -
Guanine deaminase | Guanine + H+ + H2O -> Ammonium + Xanthine | cytosol | 3.5.4.3 | WP_026907387.1 | -
Purine-nucleoside phosphorylase (Xanthosine) | Phosphate + Xanthosine <-> Alpha-D-Ribose 1-phosphate + Xanthine | cytosol | 2.4.2.1 | WP_026906609.1 or WP_026906989.1 | -
Pyrimidine-nucleoside phosphorylase (uracil) | Phosphate + Uridine <-> Alpha-D-Ribose 1-phosphate + Uracil | cytosol | 2.4.2.3 | WP_026906608.1 | -
Uracil phosphoribosyltransferase | 5-Phospho-alpha-D-ribose 1-diphosphate + Uracil -> Diphosphate + UMP | cytosol | 2.4.2.9 | WP_026906046.1 or WP_026907720.1 | -
5'-nucleotidase (UMP) | H2O + UMP -> Phosphate + Uridine | cytosol | 3.1.3.5 | WP_026908355.1 or WP_026909214.1 | -
Uridine kinase  ATPUridine | ATP + Uridine -> ADP + H+ + UMP | cytosol | 2.7.1.48 | WP_051359341.1 | -
UMP kinase | ATP + UMP <-> ADP + UDP | cytosol | 2.7.4.4 | WP_026906149.1 or WP_026906572.1 | -
Uridine kinase (GTP:Uridine) | GTP + Uridine -> GDP + H+ + UMP | cytosol | 2.7.1.48 | WP_051359341.1 or WP_051359352.1 | -
Xanthine phosphoribosyltransferase | 5-Phospho-alpha-D-ribose 1-diphosphate + Xanthine -> Diphosphate + Xanthosine 5'-phosphate | cytosol | 2.4.2.8 | WP_026908531.1 or WP_026909202.1 | -
5'-nucleotidase (XMP) | H2O + Xanthosine 5'-phosphate -> Phosphate + Xanthosine | cytosol | 3.1.3.5 | WP_026908355.1 | -
Xanthosine hydrolase | H2O + Xanthosine -> D-Ribose + Xanthine | cytosol | 3.2.2.1 | WP_026909023.1 | -
Guanine phosphoribosyltransferase | Guanine + 5-Phospho-alpha-D-ribose 1-diphosphate -> GMP + Diphosphate | cytosol | 2.4.2.8 | WP_026906311.1 or WP_026908531.1 or WP_026908552.1 | -
Guanylate kinase (GMP:ATP) | ATP + GMP <-> ADP + GDP | cytosol | 2.7.4.8 | WP_026906062.1 | -
5'-nucleotidase (GMP) | GMP + H2O -> Guanosine + Phosphate | cytosol | 3.1.3.5 | WP_026908355.1 | -
Thymidylate synthase | DUMP + 5,10-Methylenetetrahydrofolate -> 7,8-Dihydrofolate + DTMP | cytosol | 2.1.1.45 | WP_026906512.1 | -
DTMP kinase | ATP + DTMP <-> ADP + DTDP | cytosol | 2.7.4.9 | WP_026908510.1 | -
Nucleoside-diphosphate kinase (ATP:dTDP) | ATP + DTDP <-> ADP + DTTP | cytosol | 2.7.4.6 | WP_026906557.1 | -
Nucleoside triphosphate pyrophosphorylase (dttp) | DTTP + H2O -> DTMP + H+ + Diphosphate | cytosol | 3.6.1.19 | WP_026908541.1 | -
5'-nucleotidase (dTMP) | DTMP + H2O -> Phosphate + Thymidine | cytosol | 3.1.3.89 | WP_026908355.1 or WP_026909214.1 | -
Thymidine kinase (ATP:thymidine) | ATP + Thymidine -> ADP + DTMP + H+ | cytosol | 2.7.1.21 | WP_026907735.1 | -
Uridylate kinase (dUMP) | ATP + DUMP <-> ADP + DUDP | cytosol | 2.7.4.9 | WP_026906149.1 or WP_026906572.1 or WP_026908510.1 | -
Nucleoside-diphosphate kinase (ATP:dUDP) | ATP + DUDP <-> ADP + DUTP | cytosol | 2.7.4.6 | WP_026906557.1 | -
DUTP diphosphatase | DUTP + H2O -> DUMP + H+ + Diphosphate | cytosol | 3.6.1.23 | WP_026906411.1 | -
Nucleoside triphosphate pyrophosphorylase (ctp) | CTP + H2O -> CMP + H+ + Diphosphate | cytosol | 3.6.1.8 | WP_026907274.1 or WP_026908541.1 or WP_026909187.1 | -
Ribonucleoside triphosphate reductase  CTP | CTP + Reduced thioredoxin -> DCTP + H2O + Oxidized thioredoxin | cytosol | 1.17.4.2 | WP_026908595.1 or WP_026908678.1 | -
Diguanylate cyclase | 2 GTP -> 2 Diphosphate + Cyclic diguanosine monophosphate | cytosol | - | WP_026906401.1 or WP_026907241.1 or WP_026907242.1 or WP_026907893.1 or WP_026909041.1 or WP_036689494.1 or WP_051359322.1 or WP_084288045.1 or WP_084288191.1 | -
GTP amine hydrolysis (spontaneous) | GTP + H+ + H2O -> Ammonium + XTP | cytosol | - | none (spontaneous) | -
Nucleoside triphosphate pyrophosphorylase (xtp) | H2O + XTP -> H+ + Diphosphate + Xanthosine 5'-phosphate | cytosol | 3.6.1.66 | WP_026906360.1 | -
Inosine hydrolase | H2O + Inosine -> Hypoxanthine + D-Ribose | cytosol | 3.2.2.8 | WP_026909023.1 | -
Linear diguanylate phosphodiesterase | H2O + 5-Phosphoguanylyl(3->5)guanosine -> 2 GMP + H+ | cytosol | - | - | -
Nucleoside-diphosphate kinase (ATP:GDP) | ATP + GDP <-> ADP + GTP | cytosol | 2.7.4.6 | WP_026906557.1 | -
Nucleoside-diphosphate kinase (ATP:UDP) | ATP + UDP <-> ADP + UTP | cytosol | 2.7.4.6 | WP_026906557.1 | -
Nucleoside triphosphate pyrophosphorylase (utp) | H2O + UTP -> H+ + Diphosphate + UMP | cytosol | 3.6.1.8 | WP_026908541.1 | -
Ribonucleoside triphosphate reductase  UTP | Reduced thioredoxin + UTP -> DUTP + H2O + Oxidized thioredoxin | cytosol | 1.17.4.2 | WP_026908595.1 or WP_026908678.1 | -
Nicotinate-nucleotide adenylyltransferase | ATP + H+ + Nicotinate D-ribonucleotide <-> Deamino-NAD+ + Diphosphate | cytosol | 2.7.7.18 | WP_026906255.1 | -
5'-nucleotidase (UMP) | H2O + UMP -> Phosphate + Uridine | periplasm | 3.1.3.5 | WP_026908684.1 | -
5'-nucleotidase (dCMP) | DCMP + H2O -> Deoxycytidine + Phosphate | periplasm | 3.1.3.89 | WP_026908684.1 | -
5'-nucleotidase (CMP) | CMP + H2O -> Cytidine + Phosphate | cytosol | 3.1.3.91 | WP_026908355.1 | -
Cytidine deaminase | Cytidine + H+ + H2O -> Ammonium + Uridine | cytosol | 3.5.4.5 | WP_026906526.1 | -
ATP:cytidine 5'-phosphotransferase | ATP + Cytidine -> ADP + CMP + H+ | cytosol | 2.7.1.48 | WP_051359341.1 | -
Cytidine kinase (GTP) | Cytidine + GTP -> CMP + GDP + H+ | cytosol | 2.7.1.48 | WP_051359341.1 or WP_051359352.1 | -
5'-nucleotidase (dAMP) | DAMP + H2O -> Deoxyadenosine + Phosphate | periplasm | 3.1.3.89 | WP_026908684.1 | -
5'-nucleotidase (AMP) | AMP + H2O -> Adenosine + Phosphate | cytosol | 3.1.3.5 | WP_026908355.1 | -
Adenosine kinase | Adenosine + ATP -> ADP + AMP + H+ | cytosol | 2.7.1.74 | WP_026908488.1 | -
Nucleoside-triphosphatase (GTP) | GTP + H2O -> GDP + H+ + Phosphate | cytosol | 3.6.5.6 | WP_026906070.1 | -
Nucleoside triphosphate pyrophosphorylase (gtp) | GTP + H2O -> GMP + H+ + Diphosphate | cytosol | 3.6.1.8 | WP_026905709.1 or WP_026906967.1 or WP_026908541.1 | -
Nucleoside triphosphate pyrophosphorylase (atp) | ATP + H2O -> AMP + H+ + Diphosphate | cytosol | 3.6.1.8 | WP_026908541.1 | -
Ribonucleoside-diphosphate reductase (ADP) | ADP + Reduced thioredoxin -> DADP + H2O + Oxidized thioredoxin | cytosol | 1.17.4.1 | WP_026906675.1 or WP_026907533.1 or (WP_026907863.1 and WP_026907865.1) | -
Deoxyadenylate kinase | ATP + DAMP <-> ADP + DADP | cytosol | 2.7.4.3 | WP_026907494.1 or WP_036688163.1 | -
Nucleoside-diphosphate kinase (ATP:dADP) | ATP + DADP <-> ADP + DATP | cytosol | 2.7.4.6 | WP_026906557.1 | -
DATP amine hydrolysis (spontaneous) | DATP + H+ + H2O -> DITP + Ammonium | cytosol | - | none (spontaneous) | -
Nucleoside triphosphate pyrophosphorylase (ditp) | DITP + H2O -> DIMP + H+ + Diphosphate | cytosol | 3.6.1.66 | WP_026906360.1 or WP_026908541.1 | -
5'-nucleotidase (dIMP) | DIMP + H2O -> Deoxyinosine + Phosphate | cytosol | - | - | -
Nucleoside triphosphate pyrophosphorylase (datp) | DATP + H2O -> DAMP + H+ + Diphosphate | cytosol | 3.6.1.19 | WP_026908541.1 | -
5'-nucleotidase (dAMP) | DAMP + H2O -> Deoxyadenosine + Phosphate | cytosol | 3.1.3.89 | WP_026908355.1 | -
Ribonucleoside-diphosphate reductase (GDP) | GDP + Reduced thioredoxin -> DGDP + H2O + Oxidized thioredoxin | cytosol | 1.17.4.1 | WP_026906675.1 or WP_026907533.1 or (WP_026907863.1 and WP_026907865.1) | -
Deoxyguanylate kinase (dGMP:ATP) | ATP + DGMP <-> ADP + DGDP | cytosol | 2.7.4.8 | WP_026906062.1 | -
Nucleoside-diphosphate kinase (ATP:dGDP) | ATP + DGDP <-> ADP + DGTP | cytosol | 2.7.4.6 | WP_026906557.1 | -
Nucleoside triphosphate pyrophosphorylase (dgtp) | DGTP + H2O -> DGMP + H+ + Diphosphate | cytosol | 3.6.1.19 | WP_026905709.1 or WP_026906967.1 or WP_026908541.1 | -
5'-nucleotidase (dGMP) | DGMP + H2O -> Deoxyguanosine + Phosphate | cytosol | 3.1.3.89 | WP_026908355.1 | -
Ribonucleoside-diphosphate reductase (UDP) | Reduced thioredoxin + UDP -> DUDP + H2O + Oxidized thioredoxin | cytosol | 1.17.4.1 | WP_026906675.1 or WP_026907533.1 or (WP_026907863.1 and WP_026907865.1) | -
Ribonucleoside triphosphate reductase  ATP | ATP + Reduced thioredoxin -> DATP + H2O + Oxidized thioredoxin | cytosol | 1.17.4.2 | WP_026908595.1 or WP_026908678.1 | -
Ribonucleoside triphosphate reductase  GTP | GTP + Reduced thioredoxin -> DGTP + H2O + Oxidized thioredoxin | cytosol | 1.17.4.2 | WP_026908595.1 or WP_026908678.1 | -

Genes: WP_026908592.1, WP_026906808.1, WP_026908096.1, WP_026907494.1, WP_026908488.1, WP_026906311.1, WP_026908531.1, WP_026906526.1, WP_051359341.1, WP_051359352.1, WP_026906572.1, WP_036688163.1, WP_026906062.1, WP_026906401.1, WP_026907241.1, WP_026907242.1, WP_026907893.1, WP_026909041.1, WP_036689494.1, WP_051359322.1, WP_084288045.1, WP_084288191.1, WP_026908510.1, WP_026907735.1, WP_026906608.1, WP_026909182.1, WP_026906411.1, WP_026907387.1, WP_026908552.1, WP_026909023.1, WP_026906557.1, WP_026906255.1, WP_026908355.1, WP_026909214.1, WP_026908684.1, WP_026906070.1, WP_026907518.1, WP_026905709.1, WP_026906967.1, WP_026908541.1, WP_026906360.1, WP_026907274.1, WP_026909187.1, WP_026905958.1, WP_084287903.1, WP_026906609.1, WP_026906989.1, WP_026906675.1, WP_026907533.1, WP_026907863.1, WP_026907865.1, WP_026908595.1, WP_026908678.1, WP_026906512.1, WP_026906149.1, WP_026906046.1, WP_026907720.1, WP_026909202.1